# External stimuli response > symbiont > symbiosis signalling pathway > calcium cation channel (DMI1/Pollux/Castor)

Organism: Lactuca sativa
Source: MapMan bin assignment (PLAZA 5.0)

Genes assigned to this bin (4):
Lsat_1_v5_gn_1_74180, Lsat_1_v5_gn_5_63041, Lsat_1_v5_gn_5_67480, Lsat_1_v5_gn_7_76001

Identifier: 26.10.1.4
Parent bin: External stimuli response > symbiont > symbiosis signalling pathway
